A KEGG organism pathway
Organism: Castellaniella defragrans (Prokaryotes > Bacteria > Betaproteobacteria > Castellaniella)
Derived from the reference map by orthology, which does not show that the pathway is active here.

Genes
- BN940_00471: Preprotein translocase secY subunit [K03076]
- BN940_00796: Preprotein translocase subunit SecE [K03073]
- BN940_13766: Preprotein translocase subunit SecG [K03075]
- BN940_15526: Protein-export membrane protein SecD [K03072]
- BN940_15531: Protein-export membrane protein SecF [K03074]
- BN940_15521: Preprotein translocase subunit YajC [K03210]
- BN940_00941: Inner membrane protein translocase component YidC, long form [K03217]
- BN940_16661: Protein export cytoplasm protein SecA ATPase RNA helicase [K03070; EC 7.4.2.8]
- BN940_03306: Protein export cytoplasm chaperone protein [K03071]
- BN940_16051: Signal recognition particle, subunit Ffh SRP54 [K03106; EC 3.6.5.4]
- BN940_17146: Signal recognition particle receptor protein FtsY alpha subunit [K03110]
- BN940_00411: Twin-arginine translocation protein TatA [K03116]
- BN940_00416: Twin-arginine translocation protein TatB [K03117]
- BN940_00421: Twin-arginine translocation protein TatC [K03118]
- BN940_05466: Signal peptidase I [K03100; EC 3.4.21.89]
- BN940_11376: Lipoprotein signal peptidase [K03101; EC 3.4.23.36]

Name of this pathway: Protein export - Castellaniella defragrans
KEGG pathway cdn03060
Class: Genetic Information Processing > Folding, sorting and degradation
